Vesicle trafficking > endocytic trafficking > ESCRT-mediated sorting > ESCRT-II complex > component VPS36
Marchantia polymorpha, MapMan bin assignment (PLAZA 5.0)

Identifier: 22.4.1.2.3
Parent bin: Vesicle trafficking > endocytic trafficking > ESCRT-mediated sorting > ESCRT-II complex

Genes assigned to this bin (1):
- Mapoly0072s0023
